# Protein biosynthesis > ribosome biogenesis > rRNA biosynthesis > ITS2 rRNA removal > polynucleotide kinase (GRC3)

Organism: Lupinus albus
Source: MapMan bin assignment (PLAZA 5.0)

Genes assigned to this bin (2):
- Lalb_Chr08g0236101
- Lalb_Chr07g0182421

Identifier: 17.1.1.9.2
Parent bin: Protein biosynthesis > ribosome biogenesis > rRNA biosynthesis > ITS2 rRNA removal
